One subsystem of Path2Models BMID000000141621, a genome-scale metabolic model of Pyrobaculum arsenaticum (strain DSM 13514 / JCM 11321): 4 reactions and 6 genes.
The model assigns no subsystems; reactions are grouped by the KEGG pathway of their KEGG reaction, so a group may be only a fragment of its pathway. Arrows are two-way because the pipeline did not curate directions.

- H2O + 3-phenylphenol + NADP(+) ⇌ H(+) + dioxygen + NADPH + toluene in the intracellular. Toluene,NADPH:oxogen oxidoreductase (3-hydroxylating) (EC 1.14.13.-), encoded by PARS_RS02750 or PARS_RS02755 or PARS_RS02760 or PARS_RS02770 or PARS_RS02780.
- reduced ferredoxin + dioxygen + toluene ⇌ oxidized ferredoxin + H2O + benzyl alcohol in the intracellular. toluene, ferredoxin:oxygen oxidoreductase (EC 1.14.13.-, 1.14.15.-), encoded by PARS_RS02750 or PARS_RS02755 or PARS_RS02760 or PARS_RS02770 or PARS_RS02780.
- toluene ⇌ 4-methylphenol in the intracellular. R05666, encoded by PARS_RS02750 or PARS_RS02755 or PARS_RS02760 or PARS_RS02770 or PARS_RS02780.
- H2O + (E)-2-benzylidenesuccinyl-CoA(5-) ⇌ 2-carboxymethyl-3-hydroxyphenylpropionyl-CoA in the intracellular. R05599 (EC 4.2.1.-), encoded by MetaCyc_GHGQ_1868_MONOMER.

Subsystem: Toluene degradation